Fatty acid beta-oxidation in Archaeoglobus sulfaticallidus PM70-1

Class: Lipid metabolism. Proteins placed by automatic annotation (unreviewed entries).

Other members. Genes: Asulf_00138 (N0B980), Asulf_01433 (N0BMC3)
